MapMan bin: Chromatin organisation > DNA methylation > RNA-independent DNA methylation > ASI1-AIPP1-EDM2 chromatin silencing regulator complex
Species: Citrus clementina
Database: MapMan bin assignment (PLAZA 5.0)
Identifier: 12.5.2.5
Parent bin: Chromatin organisation > DNA methylation > RNA-independent DNA methylation
Child terms with annotated genes: Chromatin organisation > DNA methylation > RNA-independent DNA methylation > ASI1-AIPP1-EDM2 chromatin silencing regulator complex > component ASI1/IBM2 (2); Chromatin organisation > DNA methylation > RNA-independent DNA methylation > ASI1-AIPP1-EDM2 chromatin silencing regulator complex > component AIPP1/EDM3 (1); Chromatin organisation > DNA methylation > RNA-independent DNA methylation > ASI1-AIPP1-EDM2 chromatin silencing regulator complex > component EDM2 (2)

Chromatin organisation > DNA methylation > RNA-independent DNA methylation > ASI1-AIPP1-EDM2 chromatin silencing regulator complex > component ASI1/IBM2 (2):
LOC18054528, LOC18036046

Chromatin organisation > DNA methylation > RNA-independent DNA methylation > ASI1-AIPP1-EDM2 chromatin silencing regulator complex > component AIPP1/EDM3 (1):
LOC18048728

Chromatin organisation > DNA methylation > RNA-independent DNA methylation > ASI1-AIPP1-EDM2 chromatin silencing regulator complex > component EDM2 (2):
- LOC18054956 (protein ENHANCED DOWNY MILDEW 2)
- Ciclev10014864m.g
